# RNA polymerase - Panicum virgatum (switchgrass)
KEGG pathway pvir03020
Organism: Panicum virgatum (switchgrass) (Eukaryotes > Plants > Monocots > Grass family)
Projected from a reference pathway through KEGG orthologs, so not all of it need apply to this organism.
Class: Genetic Information Processing > Transcription

[Genes]
rpoB (11123498): RNA polymerase beta subunit [K03043; EC 2.7.7.6]
rpoC1 (11123499): RNA polymerase beta [K03046; EC 2.7.7.6]
rpoC2 (11123500): RNA polymerase beta subunit [K03046; EC 2.7.7.6]
rpoA (11123577): RNA polymerase alpha subunit [K03040; EC 2.7.7.6]
120691805: DNA-directed RNA polymerase II subunit RPB2-like isoform X1 [K03010; EC 2.7.7.6]
120650245: DNA-directed RNA polymerase II subunit RPB2 [K03010; EC 2.7.7.6]
120685979: DNA-directed RNA polymerase II subunit RPB1-like [K03006; EC 2.7.7.6]
120644494: DNA-directed RNA polymerase II subunit RPB1-like [K03006; EC 2.7.7.6]
120678485: DNA-directed RNA polymerase II subunit RPB1-like [K03006; EC 2.7.7.6]
120711436: DNA-directed RNA polymerase II subunit RPB1 [K03006; EC 2.7.7.6]
120672510: DNA-directed RNA polymerases II [K03011]
120660108: DNA-directed RNA polymerases II [K03011]
120675943: DNA-directed RNA polymerases II [K03011]
120639888: DNA-directed RNA polymerases II [K03008]
120690826: DNA-directed RNA polymerases II [K03008]
120665422: DNA-directed RNA polymerases II [K03008]
120640264: DNA-directed RNA polymerase II subunit 4-like [K03012]
120657079: DNA-directed RNA polymerases IV and V subunit 4-like [K03012]
120654433: DNA-directed RNA polymerase II subunit 4-like [K03012]
120698887: DNA-directed RNA polymerase II subunit 4-like [K03012]
120665554: DNA-directed RNA polymerase II subunit RPB7 [K03015]
120698780: DNA-directed RNA polymerase II subunit RPB7 [K03015]
120640460: DNA-directed RNA polymerases II [K03017]
120640462: DNA-directed RNA polymerases II [K03017]
120640714: DNA-directed RNA polymerases II [K03017]
120699780: DNA-directed RNA polymerases II [K03017]
120685938: DNA-directed RNA polymerases II [K03017]
120661829: DNA-directed RNA polymerases II [K03017]
120694482: DNA-directed RNA polymerases II [K03017]
120681845: DNA-directed RNA polymerases II [K03017]
120666476: DNA-directed RNA polymerases II [K03017]
120699756: DNA-directed RNA polymerase III subunit 2-like [K03021; EC 2.7.7.6]
120654356: DNA-directed RNA polymerase III subunit 2-like isoform X1 [K03021; EC 2.7.7.6]
120641330: DNA-directed RNA polymerase III subunit 1-like [K03018; EC 2.7.7.6]
120680850: DNA-directed RNA polymerase III subunit 1-like [K03018; EC 2.7.7.6]
120685813: DNA-directed RNA polymerases I and III subunit RPAC2-like [K03020]
120644089: DNA-directed RNA polymerases I and III subunit RPAC2-like isoform X1 [K03020]
120696920: DNA-directed RNA polymerases I and III subunit RPAC2-like [K03020]
120666623: DNA-directed RNA polymerases I and III subunit RPAC2-like isoform X1 [K03020]
120659862: DNA-directed RNA polymerases I and III subunit rpac1-like [K03027]
120669690: DNA-directed RNA polymerases I and III subunit rpac1-like [K03027]
120660557: DNA-directed RNA polymerase III subunit rpc3-like [K03023]
120660561: uncharacterized protein LOC120660561 [K03023]
120707611: uncharacterized protein LOC120707611 isoform X1 [K03023]
120678585: DNA-directed RNA polymerase III subunit rpc3-like isoform X1 [K03023]
120640776: DNA-directed RNA polymerase III subunit RPC4-like [K03026]
120655855: uncharacterized protein LOC120655855 [K03026]
120676336: uncharacterized protein LOC120676336 [K03026]
120708927: DNA-directed RNA polymerase III subunit RPC4-like isoform X1 [K03026]
120682461: DNA-directed RNA polymerase III subunit RPC4-like isoform X1 [K03026]
120712934: DNA-directed RNA polymerase III subunit RPC4-like isoform X1 [K03026]
120671240: uncharacterized protein LOC120671240 isoform X1 [K14721]
120677388: uncharacterized protein LOC120677388 isoform X1 [K14721]
120711983: uncharacterized protein LOC120711983 isoform X1 [K14721]
120703852: DNA-directed RNA polymerase III subunit RPC6-like [K03025]
120705204: DNA-directed RNA polymerase III subunit rpc6-like [K03025]
120669666: DNA-directed RNA polymerase III subunit RPC6-like [K03025]
120658615: glutamic acid-rich protein-like [K03024]
120694461: glutamic acid-rich protein-like [K03024]
120687837: DNA-directed RNA polymerase III subunit rpc8-like [K03022]
120658406: uncharacterized protein LOC120658406 isoform X1 [K03022]
120699498: uncharacterized protein LOC120699498 [K25304]
120666217: uncharacterized protein LOC120666217 isoform X1 [K25304]
120656778: DNA-directed RNA polymerase III subunit RPC10-like [K03019]
120712330: DNA-directed RNA polymerase III subunit RPC10-like [K03019]
120688745: DNA-directed RNA polymerase I subunit 2-like [K03002; EC 2.7.7.6]
120650647: DNA-directed RNA polymerase I subunit 2-like isoform X1 [K03002; EC 2.7.7.6]
120703911: DNA-directed RNA polymerase I subunit 1 [K02999; EC 2.7.7.6]
120687200: DNA-directed RNA polymerase I subunit RPA12-like [K03000]
120650009: DNA-directed RNA polymerase I subunit RPA12-like [K03000]
120705778: nuclear transcription factor Y subunit C-2-like [K03004]
120676840: nuclear transcription factor Y subunit C-2-like [K03004]
120644958: uncharacterized protein LOC120644958 [K03005]
120684641: uncharacterized protein LOC120684641 [K03005]
120684673: DNA-directed RNA polymerase V subunit 5A-like [K03013]
120643527: DNA-directed RNA polymerases IV and V subunit 5B-like [K03013]
120674180: DNA-directed RNA polymerases II and IV subunit 5A-like [K03013]
120691380: DNA-directed RNA polymerases II and IV subunit 5A-like [K03013]
120663536: DNA-directed RNA polymerase V subunit 5A-like [K03013]
120708397: DNA-directed RNA polymerases II and IV subunit 5A-like isoform X1 [K03013]
120696675: DNA-directed RNA polymerase V subunit 5A-like isoform X1 [K03013]
120651948: DNA-directed RNA polymerases II and IV subunit 5A-like isoform X1 [K03013]
120670754: DNA-directed RNA polymerases II [K03014]
120659956: DNA-directed RNA polymerases II [K03014]
120692395: DNA-directed RNA polymerases II [K03014]
120650457: DNA-directed RNA polymerases II [K03014]
120687445: DNA-directed RNA polymerases II and V subunit 8A-like [K03016]
120704351: DNA-directed RNA polymerases II and V subunit 8A-like [K03016]
120648453: DNA-directed RNA polymerases II and V subunit 8A-like [K03016]
120668645: DNA-directed RNA polymerases II and V subunit 8A-like [K03016]
120659917: DNA-directed RNA polymerases II [K03009]
120677816: DNA-directed RNA polymerases II [K03009]
120711668: DNA-directed RNA polymerases II [K03009]
120643861: DNA-directed RNA polymerases I [K03007]
120663743: DNA-directed RNA polymerases II [K03007]
120696868: DNA-directed RNA polymerases II [K03007]
120688226: DNA-directed RNA polymerase IV subunit 1-like isoform X1 [K16250; EC 2.7.7.6]
120650298: DNA-directed RNA polymerase IV subunit 1-like isoform X1 [K16250; EC 2.7.7.6]
120642362: DNA-directed RNA polymerase V subunit 1-like isoform X1 [K16251; EC 2.7.7.6]
120652010: DNA-directed RNA polymerase V subunit 1-like isoform X1 [K16251; EC 2.7.7.6]
120654666: DNA-directed RNA polymerase V subunit 1-like [K16251; EC 2.7.7.6]
120641938: DNA-directed RNA polymerases IV and V subunit 2-like [K16252; EC 2.7.7.6]
120680283: DNA-directed RNA polymerases IV and V subunit 2-like [K16252; EC 2.7.7.6]
120711526: DNA-directed RNA polymerases IV and V subunit 2-like [K16252; EC 2.7.7.6]
120684065: DNA-directed RNA polymerases IV and V subunit 2-like [K16252; EC 2.7.7.6]
120664176: DNA-directed RNA polymerase V subunit 7-like isoform X1 [K16253]
120697371: DNA-directed RNA polymerase V subunit 7-like isoform X1 [K16253]
120697503: DNA-directed RNA polymerase V subunit 7-like [K16253]
120667263: DNA-directed RNA polymerase V subunit 7-like [K16253]
